3-deoxy-D-manno-octulosonate biosynthesis in Thiohalomonas denitrificans

Class: Carbohydrate biosynthesis. Proteins placed by automatic annotation (unreviewed entries).

Sub-pathway: 3-deoxy-D-manno-octulosonate from D-ribulose 5-phosphate
Step 2 of 3: 3-deoxy-8-phosphooctulonate synthase (EC 2.5.1.55). Genes: kdsA (SAMN03097708_01253, A0A1G5Q3L0)
  D-arabinose 5-phosphate + phosphoenolpyruvate + H2O = 3-deoxy-alpha-D-manno-2-octulosonate-8-phosphate + phosphate [RHEA:14053]
